Pathway: Carbapenem biosynthesis - Roseibium algicola
KEGG pathway lagg00332
Organism: Roseibium algicola (Prokaryotes > Bacteria > Alphaproteobacteria > Roseibium)
Projected from a reference pathway through KEGG orthologs, so not all of it need apply to this organism.
Class: Metabolism > Biosynthesis of other secondary metabolites

Reactions:
  L-Glutamate => L-Glutamyl 5-phosphate. ATP + L-Glutamate <=> ADP + L-Glutamyl 5-phosphate (R00239, EC 2.7.2.11). Catalysed by glutamate 5-kinase: B0E33_04705.
  L-Glutamyl 5-phosphate => L-Glutamate 5-semialdehyde. L-Glutamate 5-semialdehyde + Orthophosphate + NADP+ <=> L-Glutamyl 5-phosphate + NADPH + H+ (R03313, EC 1.2.1.41). Catalysed by glutamate-5-semialdehyde dehydrogenase: B0E33_04700.
